D-Amino acid metabolism - Apteryx mantelli mantelli (North Island brown kiwi)
KEGG pathway aam00470
Organism: Apteryx mantelli mantelli (North Island brown kiwi) (Eukaryotes > Animals > Birds > Palaeognathae)
Genes are placed on KEGG's reference pathway by orthology. The organism may not use every step.
Class: Metabolism > Metabolism of other amino acids

[Reactions]
D-Aspartate => Oxaloacetate. D-Aspartate + H2O + Oxygen <=> Oxaloacetate + Ammonia + Hydrogen peroxide (R00359, EC 1.4.3.1). Catalysed by D-aspartate oxidase: 106489633, DDO (106489623).
D-Glutamine => D-Glutamate. D-Glutamine + H2O <=> D-Glutamate + Ammonia (R01579, EC 3.5.1.2). Catalysed by glutaminase: GLS (106492431).
D-Glutamate => 5-Oxo-D-proline. D-Glutamate <=> 5-Oxo-D-proline + H2O (R01583, EC 4.2.1.48). Catalysed by D-glutamate cyclase: 106482923.
L-Serine <=> D-Serine (R00589, EC 5.1.1.18). Catalysed by serine racemase: SRR (106484318).
